MapMan bin: Cell cycle organisation > mitosis and meiosis > chromosome segregation > centromere assembly and maintenance > CENH3-recruitment factor (KNL2/Mis18)
Species: Vaccinium macrocarpon
Database: MapMan bin assignment (PLAZA 5.0)
Identifier: 13.3.2.2.4
Parent bin: Cell cycle organisation > mitosis and meiosis > chromosome segregation > centromere assembly and maintenance

Genes assigned to this bin (1):
- vmacro20133
